A KEGG organism pathway
Organism: Butyrivibrio proteoclasticus (Prokaryotes > Bacteria > Clostridia > Butyrivibrio)
Projected from a reference pathway through KEGG orthologs, so not all of it need apply to this organism.

Genes
atpA1 (bpr_I0166): ATP synthase F1 alpha subunit AtpA1 [K02111; EC 7.1.2.2, 7.2.2.1]
atpA2 (bpr_I1160): ATP synthase F1 alpha subunit AtpA2 [K02111; EC 7.1.2.2, 7.2.2.1]
atpD1 (bpr_I0168): ATP synthase F1 beta subunit AtpD1 [K02112; EC 7.1.2.2, 7.2.2.1]
atpD2 (bpr_I1162): ATP synthase F1 beta subunit AtpD2 [K02112; EC 7.1.2.2, 7.2.2.1]
atpG1 (bpr_I0167): ATP synthase F1 gamma subunit AtpG1 [K02115]
atpG2 (bpr_I1161): ATP synthase F1 gamma subunit AtpG2 [K02115]
atpH1 (bpr_I0165): ATP synthase F1 delta subunit AtpH1 [K02113]
atpC1 (bpr_I0169): ATP synthase F1 epsilon subunit AtpC1 [K02114]
atpC2 (bpr_I1163): ATP synthase F1 epsilon subunit AtpC2 [K02114]
atpB2 (bpr_I1157): ATP synthase F0 A subunit AtpB2 [K02108]
atpB1 (bpr_I0162): ATP synthase F0 A subunit AtpB1 [K02108]
atpF1 (bpr_I0164): ATP synthase F0 B subunit AtpF1 [K02109]
atpF2 (bpr_I1159): ATP synthase F0 B subunit AtpF2 [K02109]
atpE1 (bpr_I0163): ATP synthase F0 C subunit AtpE1 [K02110]
atpE2 (bpr_I1158): ATP synthase F0 C subunit AtpE2 [K02110]
ppa (bpr_I1628): manganese-dependent inorganic pyrophosphatase Ppa [K15986; EC 3.6.1.1]
ppk (bpr_I1728): polyphosphate kinase Ppk [K00937; EC 2.7.4.1]

Name of this pathway: Oxidative phosphorylation - Butyrivibrio proteoclasticus
KEGG pathway bpb00190
Class: Metabolism > Energy metabolism

Modules complete in this genome
F-type ATPase, prokaryotes and chloroplasts (M00157)
